Bacterial cellulose biosynthesis in Buttiauxella noackiae ATCC 51607

Class: Glycan metabolism. Proteins placed by automatic annotation (unreviewed entries).

Member: cellulose synthase (UDP-forming) (EC 2.4.1.12). Genes: M979_3434 (A0A1B7HIY5)
  [(1->4)-beta-D-glucosyl](n) + UDP-alpha-D-glucose = [(1->4)-beta-D-glucosyl](n+1) + UDP + H(+) [RHEA:19929]
Member: diguanylate cyclase (EC 2.7.7.65). Genes: M979_2310 (A0A1B7HNV1), M979_1871 (A0A1B7HTX7)
  2 GTP = 3',3'-c-di-GMP + 2 diphosphate [RHEA:24898]
Other members. Genes: M979_3432 (A0A1B7HJ06), M979_3433 (A0A1B7HJ41)
